# Chromatin organisation > post-translational histone modification > histone lysine methylation > class-I histone methyltransferase activities > PRC2 histone methylation complex > associated protein factors

Organism: Punica granatum
Source: MapMan bin assignment (PLAZA 5.0)

Chromatin organisation > post-translational histone modification > histone lysine methylation > class-I histone methyltransferase activities > PRC2 histone methylation complex > associated protein factors > PRC2-recruiting factor (TRB) (3):
PGR102G1507 PGR142G1838 PGR142G4246

Chromatin organisation > post-translational histone modification > histone lysine methylation > class-I histone methyltransferase activities > PRC2 histone methylation complex > associated protein factors > PRC2-VRN-interacting factor (VIN3/VEL) (4):
- PGR102G1457
- PGR044G0145
- PGR042G2357
- PGR142G0112

Chromatin organisation > post-translational histone modification > histone lysine methylation > class-I histone methyltransferase activities > PRC2 histone methylation complex > associated protein factors > chromatin-silencing modulator (BLI) (1):
- PGR142G1422

Chromatin organisation > post-translational histone modification > histone lysine methylation > class-I histone methyltransferase activities > PRC2 histone methylation complex > associated protein factors > chromatin-silencing modulator (ALP1) (1):
- PGR119G1204

Chromatin organisation > post-translational histone modification > histone lysine methylation > class-I histone methyltransferase activities > PRC2 histone methylation complex > associated protein factors > chromatin-silencing modulator (ALP2) (1):
PGR142G1344

Chromatin organisation > post-translational histone modification > histone lysine methylation > class-I histone methyltransferase activities > PRC2 histone methylation complex > associated protein factors > histone H3 methylation reader (PWO) (1):
- PGR142G0974

Chromatin organisation > post-translational histone modification > histone lysine methylation > class-I histone methyltransferase activities > PRC2 histone methylation complex > associated protein factors > histone H3 demethylase (ICU11/CP) (2):
PGR044G0031 PGR102G0233

Identifier: 12.3.3.2.1.2
Parent bin: Chromatin organisation > post-translational histone modification > histone lysine methylation > class-I histone methyltransferase activities > PRC2 histone methylation complex
Child terms with annotated genes: Chromatin organisation > post-translational histone modification > histone lysine methylation > class-I histone methyltransferase activities > PRC2 histone methylation complex > associated protein factors > PRC2-recruiting factor (TRB) (3); Chromatin organisation > post-translational histone modification > histone lysine methylation > class-I histone methyltransferase activities > PRC2 histone methylation complex > associated protein factors > PRC2-VRN-interacting factor (VIN3/VEL) (4); Chromatin organisation > post-translational histone modification > histone lysine methylation > class-I histone methyltransferase activities > PRC2 histone methylation complex > associated protein factors > chromatin-silencing modulator (BLI) (1); Chromatin organisation > post-translational histone modification > histone lysine methylation > class-I histone methyltransferase activities > PRC2 histone methylation complex > associated protein factors > chromatin-silencing modulator (ALP1) (1); Chromatin organisation > post-translational histone modification > histone lysine methylation > class-I histone methyltransferase activities > PRC2 histone methylation complex > associated protein factors > chromatin-silencing modulator (ALP2) (1); Chromatin organisation > post-translational histone modification > histone lysine methylation > class-I histone methyltransferase activities > PRC2 histone methylation complex > associated protein factors > histone H3 methylation reader (PWO) (1); Chromatin organisation > post-translational histone modification > histone lysine methylation > class-I histone methyltransferase activities > PRC2 histone methylation complex > associated protein factors > histone H3 demethylase (ICU11/CP) (2)
